One subsystem of Chlorella Ohadii GEM (fayazsoleymani/c_ohadii_GEM), a genome-scale metabolic model of Chlorella ohadii: 4 reactions and 18 genes.

1. UTP:D-tagatose 6-phosphate 1-phosphotransferase
   D-tagatofuranose 6-phosphate + UTP -> D-tagatofuranose 1,6-bisphosphate + UDP  (cytoplasm)
   Genes: KAI7838960.1 or KAI7843877.1 or KAI7842609.1 or KAI7844542.1

2. NADH dehydrogenase;NADH-ubiquinone oxidoreductase;proton-translocating NADH-quinone oxidoreductase;NADH:ubiquinone oxidoreductase (H+-transporting), EC 7.1.1.2
   4 H+ + Ubiquinols + NAD+ -> Ubiquinones + NADH  (mitochondrion)
   Genes: (KAI7835770.1 and KAI7840320.1 and KAI7842023.1 and KAI7842350.1 and KAI7842375.1 and KAI7843340.1 and KAI7845002.1 and KAI7846468.1) or KAI7835796.1 or KAI7837295.1 or KAI7838730.1 or KAI7838973.1

3. dihydrofolate:NAD+ oxidoreductase
   Folate + NADH + H+ -> 7,8-dihydrofolate monoglutamate + NAD+  (cytoplasm)
   Genes: KAI7835631.1 or KAI7835628.1

4. tRXN_CO-A_ch_en
   CoA [chloroplast] -> CoA [endoplasmicReticulum] Closed in the default model.

Subsystem: Glycine, serine and threonine metabolism